Ubiquinone biosynthesis in Candidatus Profftia tarda

Class: Cofactor biosynthesis. Proteins placed by automatic annotation (unreviewed entries).

Member: 4-hydroxybenzoate polyprenyltransferase (EC 2.5.1.39). Genes: ubiA (PROFFT_A_03920, A0A8E4GIW8)
  all-trans-octaprenyl diphosphate + 4-hydroxybenzoate = 4-hydroxy-3-(all-trans-octaprenyl)benzoate + diphosphate [RHEA:27782]
Member: 2-methoxy-6-polyprenyl-1,4-benzoquinol methylase (EC 2.1.1.201); demethylmenaquinone methyltransferase (EC 2.1.1.163). Genes: ubiE (PROFFT_A_06830, A0A8E4F0H8)
  a 2-methoxy-6-(all-trans-polyprenyl)benzene-1,4-diol + S-adenosyl-L-methionine = a 5-methoxy-2-methyl-3-(all-trans-polyprenyl)benzene-1,4-diol + S-adenosyl-L-homocysteine + H(+) [RHEA:28286]
  a 2-demethylmenaquinol + S-adenosyl-L-methionine = a menaquinol + S-adenosyl-L-homocysteine + H(+) [RHEA:42640]
Member: 4-hydroxy-3-polyprenylbenzoate decarboxylase (EC 4.1.1.98). Genes: ubiD (PROFFT_A_02570, A0A8E4EY69)
  a 4-hydroxy-3-(all-trans-polyprenyl)benzoate + H(+) = a 2-(all-trans-polyprenyl)phenol + CO2 [RHEA:41680]
Member: 3-demethylubiquinol 3-O-methyltransferase (EC 2.1.1.64); 2-polyprenyl-6-hydroxyphenol methylase (EC 2.1.1.222). Genes: ubiG (PROFFT_A_00670, A0A8E4H3Z2)
  a 3-demethylubiquinol + S-adenosyl-L-methionine = a ubiquinol + S-adenosyl-L-homocysteine + H(+) [RHEA:44380]
  a 3-(all-trans-polyprenyl)benzene-1,2-diol + S-adenosyl-L-methionine = a 2-methoxy-6-(all-trans-polyprenyl)phenol + S-adenosyl-L-homocysteine + H(+) [RHEA:31411]
Other members. Genes: yqiC (PROFFT_A_00270, A0A8E4EZL1), ubiB (PROFFT_A_06810, A0A8E4F118), visC (PROFFT_A_01940, A0A8E4F1I4), yigP (PROFFT_A_06820, A0A8E4GHZ1)
